Exchange and demand reactions in Aeromicrobium sp. Leaf245
Subsystem of Aeromicrobium_sp__Leaf245_SEED_model (roschlec/phdproject), a genome-scale metabolic model of Aeromicrobium sp. Leaf245. It holds 94 reactions.

Boundary reactions, extracellular_0, both ways: H+; Nitrite; L-methionine R-oxide; Pb; Xylose; L-alanylglycine; ala-L-Thr-L; PPi; ala-L-glu-L; Salicin; Cd2+; Cbl; GLUM; D-Fructose; Glycerol-3-phosphate; H2O; Cu2+; L-Leucine; D-Mannitol; Cys-Gly; NH3; L-Arginine; Ornithine; Maltose; Glycerol; Gly-Met; Phosphate; L-Methionine; Zn2+; fe3; ala-L-asp-L; Sucrose; Dulcose; Gly-Phe; Spermidine; Ferrichrome; D-Methionine; N-Acetyl-D-glucosamine; Gly-Cys; Ursin; Putrescine; Gly-Gln; Allantoin; Amylotriose; Sorbitol; Vitamin B12r; Cytosine; Glycine; Na+; Mg; K+; D-Mannose; Thiamin; Thyminose; BET; Gly-Tyr; Sulfate; L-Proline; Mn2+; Co2+; L-Methionine S-oxide; Hg2+; Ala-Leu; Aminoethanol; gly-asp-L; D-Glucose; Nitrate; TRHL; D-Ribose; HYXN; gly-pro-L; H2S2O3; Maltohexaose; Gly-Leu; L-Isoleucine; BIOT; O2; Vitamin B12; Choline; gly-glu-L; Ala-Gln; Uracil; met-L-ala-L; L-Valine; gly-asn-L; Ala-His; L-Lysine; CO2; Ca2+; ocdca; Menaquinone 7; Lanosterol; Cl-.
Boundary reactions, cytosol_0, both ways: Biomass.